Thiamine metabolism - Rhizorhabdus dicambivorans
KEGG pathway rdi00730
Organism: Rhizorhabdus dicambivorans (Prokaryotes > Bacteria > Alphaproteobacteria > Rhizorhabdus)
Genes are placed on KEGG's reference pathway by orthology. The organism may not use every step.
Class: Metabolism > Metabolism of cofactors and vitamins

Thiamine biosynthesis, prokaryotes, AIR (+ DXP/tyrosine) => TMP/TPP (module M00127, partly present):
1. Sulfur-carrier protein => Adenylyl-[sulfur-carrier protein]. Reaction R07459. No gene is listed for this step.
2. Adenylyl-[sulfur-carrier protein] => Thiocarboxy-[sulfur-carrier protein]. Reaction R07461. No gene is listed for this step.
3. New starting compound: L-Tyrosine => Iminoglycine. Reaction R10246. No gene is listed for this step.
4. 1-Deoxy-D-xylulose 5-phosphate + Iminoglycine + Thiocarboxy-[sulfur-carrier protein] => 2-[(2R,5Z)-2-Carboxy-4-methylthiazol-5(2H)-ylidene]ethyl phosphate. 1-Deoxy-D-xylulose 5-phosphate + Iminoglycine + Thiocarboxy-[sulfur-carrier protein] <=> 2-[(2R,5Z)-2-Carboxy-4-methylthiazol-5(2H)-ylidene]ethyl phosphate + Sulfur-carrier protein + 2 H2O (R10247, EC 2.8.1.10). Catalysed by thiazole synthase: thiS (CMV14_17025).
5. 2-[(2R,5Z)-2-Carboxy-4-methylthiazol-5(2H)-ylidene]ethyl phosphate => 2-(2-Carboxy-4-methylthiazol-5-yl)ethyl phosphate. Reaction R09977. No gene is listed for this step.
6. New starting compound: Aminoimidazole ribotide => 4-Amino-2-methyl-5-(phosphooxymethyl)pyrimidine. Aminoimidazole ribotide + S-Adenosyl-L-methionine <=> 4-Amino-2-methyl-5-(phosphooxymethyl)pyrimidine + 5'-Deoxyadenosine + L-Methionine + Formate + CO (R03472, EC 4.1.99.17). Catalysed by phosphomethylpyrimidine synthase: CMV14_00550.
7. 4-Amino-2-methyl-5-(phosphooxymethyl)pyrimidine => 4-Amino-5-hydroxymethyl-2-methylpyrimidine diphosphate. ATP + 4-Amino-2-methyl-5-(phosphooxymethyl)pyrimidine <=> ADP + 4-Amino-5-hydroxymethyl-2-methylpyrimidine diphosphate (R04509, EC 2.7.4.7). Catalysed by hydroxymethylpyrimidine/phosphomethylpyrimidine kinase: thiD (CMV14_11395).
8. 4-Amino-5-hydroxymethyl-2-methylpyrimidine diphosphate + 2-(2-Carboxy-4-methylthiazol-5-yl)ethyl phosphate => Thiamin monophosphate. 4-Amino-5-hydroxymethyl-2-methylpyrimidine diphosphate + 2-(2-Carboxy-4-methylthiazol-5-yl)ethyl phosphate <=> Thiamin monophosphate + Diphosphate + CO2 (R10712, EC 2.5.1.3). Catalysed by thiamine-phosphate pyrophosphorylase: CMV14_01860, thiE (CMV14_02710).
9. Thiamin monophosphate => Thiamin diphosphate. ATP + Thiamin monophosphate <=> ADP + Thiamin diphosphate (R00617, EC 2.7.4.16). Catalysed by thiamine-monophosphate kinase: thiL (CMV14_01590).

Thiamine salvage pathway, HMP/HET => TMP (module M00899, partly present):
1. 5-(2-Hydroxyethyl)-4-methylthiazole => 4-Methyl-5-(2-phosphooxyethyl)thiazole. Reaction R04448. No gene is listed for this step.
2. New starting compound: 4-Amino-5-hydroxymethyl-2-methylpyrimidine => 4-Amino-2-methyl-5-(phosphooxymethyl)pyrimidine. ATP + 4-Amino-5-hydroxymethyl-2-methylpyrimidine <=> ADP + 4-Amino-2-methyl-5-(phosphooxymethyl)pyrimidine (R03471, EC 2.7.1.49). Catalysed by hydroxymethylpyrimidine/phosphomethylpyrimidine kinase: thiD.
3. 4-Amino-2-methyl-5-(phosphooxymethyl)pyrimidine => 4-Amino-5-hydroxymethyl-2-methylpyrimidine diphosphate. Reaction R04509 (thiD), as in step 7 of module M00127.
4. 4-Amino-5-hydroxymethyl-2-methylpyrimidine diphosphate + 4-Methyl-5-(2-phosphooxyethyl)thiazole => Thiamin monophosphate. 4-Amino-5-hydroxymethyl-2-methylpyrimidine diphosphate + 4-Methyl-5-(2-phosphooxyethyl)thiazole <=> Diphosphate + Thiamin monophosphate (R03223, EC 2.5.1.3). Catalysed by thiamine-phosphate pyrophosphorylase: CMV14_01860, thiE.

Further reactions:
Thiamin diphosphate => Thiamin triphosphate. Thiamin diphosphate + ADP <=> Thiamin triphosphate + AMP (R11319, EC 2.7.4.3). Catalysed by adenylate kinase: CMV14_08080.
Thiamine => 4-Amino-5-hydroxymethyl-2-methylpyrimidine + 5-(2-Hydroxyethyl)-4-methylthiazole. Thiamine + H2O <=> 4-Amino-5-hydroxymethyl-2-methylpyrimidine + 5-(2-Hydroxyethyl)-4-methylthiazole + H+ (R02133, EC 3.5.99.2). Catalysed by thiaminase (transcriptional activator TenA): tenA (CMV14_13060).
4-Amino-5-aminomethyl-2-methylpyrimidine => 4-Amino-5-hydroxymethyl-2-methylpyrimidine. 4-Amino-5-aminomethyl-2-methylpyrimidine + H2O <=> 4-Amino-5-hydroxymethyl-2-methylpyrimidine + Ammonia (R09993, EC 3.5.99.2). Catalysed by thiaminase (transcriptional activator TenA): tenA.
D-Glyceraldehyde 3-phosphate + Pyruvate => 1-Deoxy-D-xylulose 5-phosphate. Pyruvate + D-Glyceraldehyde 3-phosphate <=> 1-Deoxy-D-xylulose 5-phosphate + CO2 (R05636, EC 2.2.1.7). Catalysed by 1-deoxy-D-xylulose-5-phosphate synthase: CMV14_20190.
[Enzyme]-cysteine + L-Cysteine => [Enzyme]-S-sulfanylcysteine. [Enzyme]-cysteine + L-Cysteine <=> [Enzyme]-S-sulfanylcysteine + L-Alanine (R07460, EC 2.8.1.7). Catalysed by cysteine desulfurase: CMV14_11255, CMV14_11260, CMV14_15750, CMV14_22300.
